Organism: Paenibacillus oryzae. Proteins placed by automatic annotation (unreviewed entries).

Sub-pathway: FAD from FMN
Step 1 of 1: FAD synthase (EC 2.7.7.2); riboflavin kinase (EC 2.7.1.26). Genes: A7K91_16440 (A0A1A5YMP7)
  FMN + ATP + H(+) = FAD + diphosphate [RHEA:17237]
  riboflavin + ATP = FMN + ADP + H(+) [RHEA:14357]

Pathway: FAD biosynthesis (cofactor biosynthesis) in Paenibacillus oryzae.
